# Riboflavin metabolism - Mesotoga infera
KEGG pathway minf00740
Organism: Mesotoga infera (Prokaryotes > Bacteria > Thermotogota > Mesotoga)
The steps and any description are KEGG's general ones. This genome's genes are matched to them by orthology.
Class: Metabolism > Metabolism of cofactors and vitamins

[Reactions]
- Riboflavin => FMN. ATP + Riboflavin <=> ADP + FMN (R00549, EC 2.7.1.26). Catalysed by riboflavin kinase / FMN adenylyltransferase: MESINF_0141.
- FMN => FAD. ATP + FMN <=> Diphosphate + FAD (R00161, EC 2.7.7.2). Catalysed by riboflavin kinase / FMN adenylyltransferase: MESINF_0141.
- Dimethylallyl diphosphate => Dimethylallyl phosphate. Dimethylallyl diphosphate + H2O <=> Dimethylallyl phosphate + Orthophosphate (R12896, EC 3.6.1.-). Catalysed by ADP-ribose diphosphatase: nudF (MESINF_1747).
